Pathway: Amino sugar and nucleotide sugar metabolism - Qipengyuania spongiae
KEGG pathway qsp00520
Organism: Qipengyuania spongiae (Prokaryotes > Bacteria > Alphaproteobacteria > Qipengyuania)
Derived from the reference map by orthology, which does not show that the pathway is active here.
Class: Metabolism > Glycan biosynthesis and metabolism

[UDP-MurNAc biosynthesis, Fru-6P => UDP-MurNAc (module M00995, complete in this genome)]
1. D-Fructose 6-phosphate => D-Glucosamine 6-phosphate. L-Glutamine + D-Fructose 6-phosphate <=> L-Glutamate + D-Glucosamine 6-phosphate (R00768, EC 2.6.1.16). Catalysed by glutamine---fructose-6-phosphate transaminase (isomerizing): glmS (L1F33_08795).
2. D-Glucosamine 6-phosphate <=> alpha-D-Glucosamine 1-phosphate. alpha-D-Glucosamine 1-phosphate <=> D-Glucosamine 6-phosphate (R02060, EC 5.4.2.10). Catalysed by phosphoglucosamine mutase: glmM (L1F33_06295).
3. alpha-D-Glucosamine 1-phosphate => N-Acetyl-alpha-D-glucosamine 1-phosphate. Acetyl-CoA + alpha-D-Glucosamine 1-phosphate <=> CoA + N-Acetyl-alpha-D-glucosamine 1-phosphate (R05332, EC 2.3.1.157). Catalysed by bifunctional UDP-N-acetylglucosamine pyrophosphorylase / glucosamine-1-phosphate N-acetyltransferase: glmU (L1F33_07220).
4. N-Acetyl-alpha-D-glucosamine 1-phosphate => UDP-N-acetyl-alpha-D-glucosamine. UTP + N-Acetyl-alpha-D-glucosamine 1-phosphate <=> Diphosphate + UDP-N-acetyl-alpha-D-glucosamine (R00416, EC 2.7.7.23). Catalysed by bifunctional UDP-N-acetylglucosamine pyrophosphorylase / glucosamine-1-phosphate N-acetyltransferase: glmU.
5. UDP-N-acetyl-alpha-D-glucosamine => UDP-N-acetyl-3-(1-carboxyvinyl)-D-glucosamine. Phosphoenolpyruvate + UDP-N-acetyl-alpha-D-glucosamine <=> UDP-N-acetyl-3-(1-carboxyvinyl)-D-glucosamine + Orthophosphate (R00660, EC 2.5.1.7). Catalysed by UDP-N-acetylglucosamine 1-carboxyvinyltransferase: murA (L1F33_02330).
6. UDP-N-acetyl-3-(1-carboxyvinyl)-D-glucosamine => UDP-N-acetylmuramate. UDP-N-acetylmuramate + NAD+ <=> UDP-N-acetyl-3-(1-carboxyvinyl)-D-glucosamine + NADH + H+ (R03191, EC 1.3.1.98). Catalysed by UDP-N-acetylmuramate dehydrogenase: murB (L1F33_05970). Alternatively: UDP-N-acetylmuramate + NADP+ <=> UDP-N-acetyl-3-(1-carboxyvinyl)-D-glucosamine + NADPH + H+ (R03192, EC 1.3.1.98). Catalysed by UDP-N-acetylmuramate dehydrogenase: murB.

[GDP-Man biosynthesis, Fru-6P => GDP-Man (module M01000, complete in this genome)]
1. D-Fructose 6-phosphate <=> D-Mannose 6-phosphate. D-Mannose 6-phosphate <=> D-Fructose 6-phosphate (R00772, EC 5.3.1.8). Catalysed by mannose-6-phosphate isomerase: L1F33_05305; mannose-1-phosphate guanylyltransferase / mannose-6-phosphate isomerase: L1F33_05300.
2. D-Mannose 6-phosphate <=> D-Mannose 1-phosphate (R01818, EC 5.4.2.8). Catalysed by phosphomannomutase: L1F33_03810.
3. D-Mannose 1-phosphate <=> GDP-mannose. GTP + D-Mannose 1-phosphate <=> Diphosphate + GDP-mannose (R00885, EC 2.7.7.13). Catalysed by mannose-1-phosphate guanylyltransferase / mannose-6-phosphate isomerase: L1F33_05300.

[UDP-GlcA/GalA biosynthesis, UDP-Glc => UDP-GlcA => UDP-GalA (module M00999, complete in this genome)]
1. UDP-glucose => UDP-glucuronate. UDP-glucose + H2O + 2 NAD+ <=> UDP-glucuronate + 2 NADH + 2 H+ (R00286, EC 1.1.1.22). Catalysed by UDPglucose 6-dehydrogenase: L1F33_05450.
2. UDP-glucuronate <=> UDP-D-galacturonate (R01385, EC 5.1.3.6). Catalysed by UDP-glucuronate 4-epimerase: L1F33_02445.

[UDP-Glc biosynthesis, Glc => UDP-Glc (module M00549, partly present)]
1. alpha-D-Glucose => alpha-D-Glucose 6-phosphate. ATP + alpha-D-Glucose <=> ADP + alpha-D-Glucose 6-phosphate (R01786, EC 2.7.1.2). Catalysed by glucokinase: glk (L1F33_06450).
2. alpha-D-Glucose 6-phosphate <=> D-Glucose 1-phosphate. Reaction R00959. No gene is listed for this step.
3. D-Glucose 1-phosphate <=> UDP-glucose. UTP + D-Glucose 1-phosphate <=> Diphosphate + UDP-glucose (R00289, EC 2.7.7.9). Catalysed by UTP--glucose-1-phosphate uridylyltransferase: galU (L1F33_12610).

[UDP-MurNAc biosynthesis, anhMurNAc => UDP-MurNAc (module M00996, partly present)]
1. 1,6-Anhydro-N-acetyl-beta-muramate => N-Acetylmuramic acid 6-phosphate. Reaction R12755. No gene is listed for this step.
2. N-Acetylmuramic acid 6-phosphate => N-Acetylmuramate. Reaction R11785. No gene is listed for this step.
3. N-Acetylmuramate => N-Acetylmuramic acid alpha-1-phosphate. N-Acetylmuramate + ATP <=> N-Acetylmuramic acid alpha-1-phosphate + ADP (R11024, EC 2.7.1.221). Catalysed by N-acetylmuramate 1-kinase: L1F33_12945.
4. N-Acetylmuramic acid alpha-1-phosphate => UDP-N-acetylmuramate. N-Acetylmuramic acid alpha-1-phosphate + UTP <=> UDP-N-acetylmuramate + Diphosphate (R11025, EC 2.7.7.99). Catalysed by N-acetyl-alpha-D-muramate 1-phosphate uridylyltransferase: L1F33_12940.

[Further reactions]
  UDP-glucose <=> UDP-alpha-D-galactose (R00291, EC 5.1.3.2). Catalysed by UDP-glucose 4-epimerase: galE (L1F33_12700).
  UDP-N-acetyl-alpha-D-glucosamine <=> UDP-N-acetyl-D-mannosamine (R00420, EC 5.1.3.14). Catalysed by UDP-N-acetylglucosamine 2-epimerase (non-hydrolysing): wecB (L1F33_03545).
  N-Acetyl-D-glucosamine => N-Acetyl-alpha-D-glucosamine 1-phosphate. N-Acetyl-D-glucosamine + ATP <=> N-Acetyl-alpha-D-glucosamine 1-phosphate + ADP (R08968, EC 2.7.1.162, 2.7.1.-). Catalysed by N-acetylmuramate 1-kinase: L1F33_12945.
  Chitobiose => N-Acetyl-D-glucosamine. Chitobiose + H2O <=> 2 N-Acetyl-D-glucosamine (R00022, EC 3.2.1.52). Catalysed by beta-N-acetylhexosaminidase: nagZ (L1F33_05735).
  alpha-D-Glucose 6-phosphate <=> beta-D-Fructose 6-phosphate (R02740, EC 5.3.1.9). Catalysed by glucose-6-phosphate isomerase: pgi (L1F33_07690).
  alpha-D-Glucose 6-phosphate <=> D-Fructose 6-phosphate (R13199, EC 5.3.1.9). Catalysed by glucose-6-phosphate isomerase: pgi.
  D-Glucose 1-phosphate <=> CDP-glucose. CTP + D-Glucose 1-phosphate <=> Diphosphate + CDP-glucose (R00956, EC 2.7.7.33). Catalysed by glucose-1-phosphate cytidylyltransferase: rfbF (L1F33_14450).
  D-Glucose 1-phosphate => dTDP-glucose. dTTP + D-Glucose 1-phosphate <=> Diphosphate + dTDP-glucose (R02328, EC 2.7.7.24). Catalysed by glucose-1-phosphate thymidylyltransferase: rfbA (L1F33_14370).
  D-Mannose => D-Mannose 6-phosphate. Protein N(pi)-phospho-L-histidine + D-Mannose <=> Protein histidine + D-Mannose 6-phosphate (R02630, EC 2.7.1.191). Catalysed by mannose PTS system EIIA component: L1F33_06200.

[Modules complete in this genome]
  UDP-GlcNAc biosynthesis, prokaryotes, Fru-6P => UDP-GlcNAc (M00909)
  UDP-MurNAc biosynthesis, Fru-6P => UDP-MurNAc (M00995)
  UDP-GlcA/GalA biosynthesis, UDP-Glc => UDP-GlcA => UDP-GalA (M00999)
  GDP-Man biosynthesis, Fru-6P => GDP-Man (M01000)
